MapMan bin: Coenzyme metabolism > iron-sulfur cluster assembly machinery > cytosolic CIA system > assembly phase > electron donor complex > component TAH18
Species: Tripterygium wilfordii
Database: MapMan bin assignment (PLAZA 5.0)
Identifier: 7.11.3.1.1.2
Parent bin: Coenzyme metabolism > iron-sulfur cluster assembly machinery > cytosolic CIA system > assembly phase > electron donor complex

Genes assigned to this bin (1):
- TWI74G0592
